IMP biosynthesis via salvage pathway in Dryoscopus gambensis

Class: Purine metabolism. Proteins placed by automatic annotation (unreviewed entries).

Sub-pathway: IMP from hypoxanthine
Step 1 of 1: hypoxanthine phosphoribosyltransferase (EC 2.4.2.8). Genes: Hprt1 (DRYGAM_R05610, A0A851E9M6)
  IMP + diphosphate = hypoxanthine + 5-phospho-alpha-D-ribose 1-diphosphate [RHEA:17973]
  GMP + diphosphate = guanine + 5-phospho-alpha-D-ribose 1-diphosphate [RHEA:25424]

Not placed at a step:
Other members. Genes: Ampd3 (DRYGAM_R00898, A0A851E198), Ampd2_0 (DRYGAM_R06819, A0A851E5W6), Ampd1 (DRYGAM_R04145, A0A851EZ46)
